Organism: Rhizopus delemar RA 99-880. Proteins placed by automatic annotation (unreviewed entries).

Other members. Genes: RO3G_00163 (I1BGX9), RO3G_00193 (I1BH09), RO3G_02544 (I1BNR0), RO3G_03460 (I1BRC5), RO3G_03536 (I1BRK1), RO3G_06597 (I1C0B2), RO3G_08133 (I1C4P8), RO3G_08317 (I1C582), RO3G_09135 (I1C7J5), RO3G_10170 (I1CAI0), RO3G_10428 (I1CB88), RO3G_10429 (I1CB89), RO3G_11616 (I1CEM5), RO3G_12721 (I1CHT0), RO3G_13175 (I1CJ34), RO3G_14093 (I1CLQ2), RO3G_14290 (I1CM99), RO3G_14642 (I1CNA1), RO3G_15473 (I1CQN2), RO3G_16293 (I1CT02), RO3G_16574 (I1CTT3)

Pathway: protein ubiquitination (protein modification) in Rhizopus delemar RA 99-880.
